Pathway: Carbon fixation in photosynthetic organisms - Pseudomonas hamedanensis
KEGG pathway phv00710
Organism: Pseudomonas hamedanensis (Prokaryotes > Bacteria > other Gammaproteobacteria > Pseudomonas)
Projected from a reference pathway through KEGG orthologs, so not all of it need apply to this organism.
Only part of this genome's gene assignments is listed here.
Class: Metabolism > Energy metabolism

[Reductive pentose phosphate cycle (Calvin cycle) (module M00165, partly present)]
1) CO2 + D-Ribulose 1,5-bisphosphate => 3-Phospho-D-glycerate. Reaction R00024.
2) 3-Phospho-D-glycerate => 3-Phospho-D-glyceroyl phosphate. ATP + 3-Phospho-D-glycerate <=> ADP + 3-Phospho-D-glyceroyl phosphate (R01512, EC 2.7.2.3). Catalysed by phosphoglycerate kinase: HU739_019905.
3) 3-Phospho-D-glyceroyl phosphate => D-Glyceraldehyde 3-phosphate. D-Glyceraldehyde 3-phosphate + Orthophosphate + NAD+ <=> 3-Phospho-D-glyceroyl phosphate + NADH + H+ (R01061, EC 1.2.1.12). Catalysed by glyceraldehyde 3-phosphate dehydrogenase (phosphorylating): HU739_000295, gap (HU739_022550).
4) D-Glyceraldehyde 3-phosphate <=> Glycerone phosphate (R01015, EC 5.3.1.1). Catalysed by triosephosphate isomerase (TIM): tpiA (HU739_013725).
5) D-Glyceraldehyde 3-phosphate + Glycerone phosphate => D-Fructose 1,6-bisphosphate. D-Fructose 1,6-bisphosphate <=> Glycerone phosphate + D-Glyceraldehyde 3-phosphate (R01068, EC 4.1.2.13). Catalysed by fructose-bisphosphate aldolase, class II: fba (HU739_019920).
6) D-Fructose 1,6-bisphosphate => D-Fructose 6-phosphate. D-Fructose 1,6-bisphosphate + H2O <=> D-Fructose 6-phosphate + Orthophosphate (R00762, EC 3.1.3.11). Catalysed by fructose-1,6-bisphosphatase I: HU739_015830.
7) D-Fructose 6-phosphate + D-Glyceraldehyde 3-phosphate <=> D-Erythrose 4-phosphate + D-Xylulose 5-phosphate (R01067, EC 2.2.1.1). Catalysed by transketolase: tkt (HU739_019895).
8) D-Erythrose 4-phosphate + Glycerone phosphate => Sedoheptulose 1,7-bisphosphate. Sedoheptulose 1,7-bisphosphate <=> Glycerone phosphate + D-Erythrose 4-phosphate (R01829, EC 4.1.2.13). Catalysed by fructose-bisphosphate aldolase, class II: fba.
9) From the product of step 7: D-Erythrose 4-phosphate + D-Fructose 6-phosphate => Sedoheptulose 7-phosphate + D-Glyceraldehyde 3-phosphate. Sedoheptulose 7-phosphate + D-Glyceraldehyde 3-phosphate <=> D-Erythrose 4-phosphate + D-Fructose 6-phosphate (R08575, EC 2.2.1.2). Catalysed by transaldolase: tal (HU739_000385).
10) From the product of step 8: Sedoheptulose 1,7-bisphosphate => Sedoheptulose 7-phosphate. Reaction R01845.
11) Sedoheptulose 7-phosphate + D-Glyceraldehyde 3-phosphate <=> D-Ribose 5-phosphate + D-Xylulose 5-phosphate (R01641, EC 2.2.1.1). Catalysed by transketolase: tkt.
12) D-Ribose 5-phosphate <=> D-Ribulose 5-phosphate (R01056, EC 5.3.1.6). Catalysed by ribose 5-phosphate isomerase A: rpiA (HU739_019330).
13) From the product of step 11: D-Xylulose 5-phosphate => D-Ribulose 5-phosphate. D-Ribulose 5-phosphate <=> D-Xylulose 5-phosphate (R01529, EC 5.1.3.1). Catalysed by ribulose-phosphate 3-epimerase: rpe (HU739_026340).
14) D-Ribulose 5-phosphate => D-Ribulose 1,5-bisphosphate. Reaction R01523.

[C4-dicarboxylic acid cycle, phosphoenolpyruvate carboxykinase type (module M00170, partly present)]
1) Phosphoenolpyruvate => Oxaloacetate. Orthophosphate + Oxaloacetate <=> H2O + Phosphoenolpyruvate + CO2 (R00345, EC 4.1.1.31). Catalysed by phosphoenolpyruvate carboxylase: ppc (HU739_012165).
2) Oxaloacetate <=> L-Aspartate. Reaction R00355.
3) L-Aspartate <=> Oxaloacetate. Reaction R00355.
4) Oxaloacetate => Phosphoenolpyruvate. ATP + Oxaloacetate <=> ADP + Phosphoenolpyruvate + CO2 (R00341, EC 4.1.1.49). Catalysed by phosphoenolpyruvate carboxykinase (ATP): HU739_016300.

[Further reactions]
- (S)-Malate <=> Pyruvate + CO2. (S)-Malate + NADP+ <=> Pyruvate + CO2 + NADPH + H+ (R00216, EC 1.1.1.40). Catalysed by malate dehydrogenase (oxaloacetate-decarboxylating)(NADP+): HU739_015565.
